RNA processing > organelle machinery > RNA modification > C-to-U RNA editing > PPR-type RNA editing factor activities > RNA editing factor (MEF21)
Brassica rapa, MapMan bin assignment (PLAZA 5.0)

Identifier: 16.11.3.3.4.16
Parent bin: RNA processing > organelle machinery > RNA modification > C-to-U RNA editing > PPR-type RNA editing factor activities

Genes assigned to this bin (1):
- BraA09t41272Z
